One subsystem of Lactobacillus namurensis DSM 19117 (Tjmoutinho/Lactobacillus), a genome-scale metabolic model of Levilactobacillus namurensis DSM 19117: 4 reactions and 4 genes.
The model file names no subsystems; reactions are grouped by the subsystem or pathway that their identifiers have in BiGG, VMH, KEGG or MetaCyc, so a group may be only a fragment of its pathway.

reaction | equation | compartment | EC | gene rule | PMID
beta-Alanyl-N(pai)-methyl-L-histidine hydrolase | H2O + Anserine <-> beta-Alanine + 1-Methylhistidine | cytosol | 3.4.13.20, 3.4.13.5 | 1423773_._3_._peg_._1166 | -
N-Formyl-L-aspartate amidohydrolase | H2O + N-Formyl-L-aspartate <-> L-Aspartate + Formate | cytosol | 3.5.1.15, 3.5.1.8 | 1423773_._3_._peg_._651 | -
N-Formimino-L-glutamate formiminohydrolase | L-Glutamate + Formamide -> H2O + N-Formimino-L-glutamate | cytosol | 3.5.3.8 | 1423773_._3_._peg_._1447 | -
5-Formiminotetrahydrofolate:L-glutamate N-formiminotransferase | L-Glutamate + 5-Formiminotetrahydrofolate <-> Tetrahydrofolate + N-Formimino-L-glutamate | cytosol | 2.1.2.5 | 1423773_._3_._peg_._545 | -

Subsystem: Histidine metabolism